Lipopolysaccharide biosynthesis in Candidatus Sulfobium mesophilum

Class: Bacterial outer membrane biogenesis. Proteins placed by automatic annotation (unreviewed entries).

Member: 3-deoxy-8-phosphooctulonate synthase (EC 2.5.1.55). Genes: kdsA (NBG4_1090003, A0A2U3QE61)
  D-arabinose 5-phosphate + phosphoenolpyruvate + H2O = 3-deoxy-alpha-D-manno-2-octulosonate-8-phosphate + phosphate [RHEA:14053]
